Chorismate biosynthesis in uncultured soil bacterium

Class: Metabolic intermediate biosynthesis. Proteins placed by automatic annotation (unreviewed entries).

Sub-pathway: chorismate from D-erythrose 4-phosphate and phosphoenolpyruvate
Step 1 of 7: 3-deoxy-7-phosphoheptulonate synthase (EC 2.5.1.54). Genes: veg41 (B7T1B3)
  D-erythrose 4-phosphate + phosphoenolpyruvate + H2O = 7-phospho-2-dehydro-3-deoxy-D-arabino-heptonate + phosphate [RHEA:14717]
Step 6 of 7: 3-phosphoshikimate 1-carboxyvinyltransferase (EC 2.5.1.19). Genes: aroA (A5Y5A5)
  3-phosphoshikimate + phosphoenolpyruvate = 5-O-(1-carboxyvinyl)-3-phosphoshikimate + phosphate [RHEA:21256]
